# Hormone signaling - Anopheles gambiae (malaria mosquito)
KEGG pathway aga04081
Organism: Anopheles gambiae (malaria mosquito) (Eukaryotes > Animals > Insects > Diptera)
Derived from the reference map by orthology, which does not show that the pathway is active here.
Class: Environmental Information Processing > Signaling molecules and interaction

## Interactions and regulation (reference wiring, genes placed by orthology)
- Galphaq group (Galphaq, Gbeta5, Ggamma30A, 1276578 [GNB1], 1276579 [GNB1], 1276580 [GNB1]) activates Plc21C/norpA.
- Urodilatin activates 1269185 [NPR1]/1275535 [NPR1].
- 1269185 [NPR1]/1275535 [NPR1] activates 3',5'-Cyclic GMP.
- 3',5'-Cyclic GMP activates Pkg21D/for/1279209 [PRKG1].
- 1269400 [GNRHR]/1281610 [GNRHR]/1281645 [GNRHR] activates Galphaq group and Galphas group (Galphas, Gbeta5, Ggamma30A, 1276578 [GNB1], 1276579 [GNB1], 1276580 [GNB1]).
- Galphas group activates rut group (rut, Adcy2, Ac3, Adcy8, Ac13E).
- rut group activates 3',5'-Cyclic AMP.
- 3',5'-Cyclic AMP activates 11175914 [PKA]/1277913 [PKA].
- Dh44-R1/1276156 [CRHR1] activates Galphaq group, Galphai group (Galphai, Galphao, Gbeta5, Ggamma30A, 1276578 [GNB1], 1276579 [GNB1], 1276580 [GNB1]) and Galphas group.
- Galphai group inhibits rut group.
- Dopamine activates Dop1R1, Dop2R and the complex of Dop1R1 + Dop2R.
- Dop2R activates Galphai group.
- Dop1R1 activates Galphas group.
- Dop1R1 activates Galphaq group.
- Dop1R1 binds Dop2R.
- Galphai group activates Nos.
- 1275326 [INS]/1275327 [INS] activates 1280455 [INSR].
- Lgr1 activates Galphas group and Galphaq group.
- hop activates Stat92E/1272625 [STAT5B].
- 3',5'-Cyclic AMP activates Epac.
- cta group (cta, Gbeta5, Ggamma30A, 1276578 [GNB1], 1276579 [GNB1], 1276580 [GNB1]) activates Rho1.
- Mad activates Med.
- Src64B activates Pi3K92E/Pi3K21B.

## Genes
- 11175914: cAMP-dependent protein kinase catalytic subunit 1 [K04345; EC 2.7.11.11]
- 1269185: atrial natriuretic peptide receptor 1 isoform X2 [K12323; EC 4.6.1.2]
- cta (1269257): guanine nucleotide-binding protein subunit alpha homolog [K04346]
- Adcy8 (1269297): adenylyl cyclase 78C isoform X1 [K08048; EC 4.6.1.1]
- 1269400: adipokinetic hormone/corazonin-related peptide receptor variant I isoform X2 [K04280]
- sax (1269509): activin receptor type-1 isoform X3 [K04675; EC 2.7.11.30]
- Epac (1269861): rap guanine nucleotide exchange factor 4 isoform X1 [K04351]
- Lgr1 (1270908): thyrotropin receptor isoform X1 [K04249]
- tkv (1271240): bone morphogenetic protein receptor type-1B isoform X1 [K13578; EC 2.7.11.30]
- Stat92E (1272172): signal transducer and activator of transcription 5B [K11224]
- Ac13E (1272181): adenylate cyclase type 9 isoform X1 [K08049; EC 4.6.1.1]
- Pi3K92E (1272257): phosphatidylinositol 4,5-bisphosphate 3-kinase catalytic subunit beta isoform [K00922; EC 2.7.1.153]
- rut (1272318): Ca(2+)/calmodulin-responsive adenylate cyclase isoform X1 [K08041; EC 4.6.1.1]
- Adcy2 (1272602): adenylate cyclase type 2 isoform X1 [K08042; EC 4.6.1.1]
- 1272625: signal transducer and transcription activator [K11224]
- Med (1273058): mothers against decapentaplegic homolog 4 isoform X1 [K04501]
- Lkb1 (1273829): serine/threonine-protein kinase stk11 [K07298; EC 2.7.11.1]
- Dop2R (1274598): dopamine receptor D2 [K04145]
- AdipoR (1274633): adiponectin receptor [K07297]
- Galphaq (1274760): guanine nucleotide-binding protein G(q) subunit alpha isoform X1 [K04634]
- Rho1 (1274843): ras-like GTP-binding protein Rho1 isoform X1 [K04513]
- 1275326: bombyxin F-1 [K04526]
- 1275327: uncharacterized protein LOC1275327 [K04526]
- Mad (1275428): protein mothers against dpp isoform X1 [K04676]
- Pkg21D (1275446): cGMP-dependent protein kinase, isozyme 1 [K07376; EC 2.7.11.12]
- 1275535: atrial natriuretic peptide receptor 1 isoform X1 [K12323; EC 4.6.1.2]
- Dop1R1 (1275919): dopamine receptor 1 isoform X4 [K04144]
- 1276156: diuretic hormone receptor isoform X1 [K04578]
- Dh44-R1 (1276158): diuretic hormone receptor [K04578]
- Pi3K21B (1276270): phosphoinositide-3-kinase regulatory subunit alpha/beta/delta [K02649]
- Galphao (1276442): guanine nucleotide-binding protein G(o) subunit alpha [K04534]
- Galphai (1276572): G protein alpha i subunit [K04630]
- 1276578: guanine nucleotide-binding protein subunit beta-1 [K04536]
- 1276579: guanine nucleotide-binding protein subunit beta-1 [K04536]
- 1276580: guanine nucleotide-binding protein subunit beta-1 [K04536]
- Src64B (1277104): tyrosine-protein kinase Src64B [K05704; EC 2.7.10.2]
- hop (1277627): tyrosine-protein kinase hopscotch [K04447; EC 2.7.10.2]
- Nos (1277726): nitric oxide synthase isoform X1 [K13240; EC 1.14.13.39]
- 1277913: cAMP-dependent protein kinase catalytic subunit alpha [K04345; EC 2.7.11.11]
- kar (1278222): monocarboxylate transporter 10 isoform X1 [K08187]
- 1279209: cGMP-dependent protein kinase, isozyme 1 isoform X1 [K07376; EC 2.7.11.12]
- Ggamma30A (1279371): guanine nucleotide-binding protein subunit gamma-e isoform X2 [K04547]
- for (1279830): cGMP-dependent protein kinase 1 [K07376; EC 2.7.11.12]
- Plc21C (1280066): 1-phosphatidylinositol 4,5-bisphosphate phosphodiesterase classes I and II isoform X1 [K05858; EC 3.1.4.11]
- Gbeta5 (1280292): guanine nucleotide-binding protein subunit beta-5 isoform X2 [K04539]
- 1280455: insulin-like receptor isoform X1 [K04527; EC 2.7.10.1]
- Galphas (1280580): guanine nucleotide-binding protein G(s) subunit alpha [K04632]
- norpA (1281188): 1-phosphatidylinositol 4,5-bisphosphate phosphodiesterase isoform X1 [K05858; EC 3.1.4.11]
- 1281610: gonadotropin-releasing hormone receptor isoform X1 [K04280]
- 1281645: gonadotropin-releasing hormone receptor [K04280]
- Ac3 (4578014): adenylate cyclase type 3 [K08043; EC 4.6.1.1]

## Compounds on the reference map, across all species
L-Noradrenaline; 3',5'-Cyclic AMP; L-Adrenaline; 3',5'-Cyclic GMP; Estradiol-17beta; Thyroxine; Corticotropin; beta-Endorphin; Triiodothyronine; alpha-Melanotropin; Dopamine; Fe2+; Fe3+; Urodilatin; Glucagon-like peptide 1; Calcitonin gene-related peptide 1; Calcitonin gene-related peptide 2; beta-Melanotropin; gamma-Melanotropin
